Organism: Pullulanibacillus camelliae. Proteins placed by automatic annotation (unreviewed entries).

Sub-pathway: D-glyceraldehyde 3-phosphate and glycerone phosphate from D-tagatose 6-phosphate
Step 1 of 2: tagatose-6-phosphate kinase (EC 2.7.1.144). Genes: fruB (GCM10011391_04640, A0A8J2VKN1), GCM10011391_31920 (A0A8J2YLD3)
  D-tagatofuranose 6-phosphate + ATP = D-tagatofuranose 1,6-bisphosphate + ADP + H(+) [RHEA:12420]

Pathway: D-tagatose 6-phosphate degradation (carbohydrate metabolism) in Pullulanibacillus camelliae.
